Organism: Fusarium nygamai. Proteins placed by automatic annotation (unreviewed entries).

Sub-pathway: sirohydrochlorin from precorrin-2
Step 1 of 1: precorrin-2 dehydrogenase (EC 1.3.1.76). Genes: FNYG_03180 (A0A2K0WMW1)
  precorrin-2 + NAD(+) = sirohydrochlorin + NADH + 2 H(+) [RHEA:15613]

Pathway: siroheme biosynthesis (porphyrin-containing compound metabolism) in Fusarium nygamai.
